Riboflavin metabolism - Loigolactobacillus backii
KEGG pathway lbt00740
Organism: Loigolactobacillus backii (Prokaryotes > Bacteria > Bacilli > Loigolactobacillus)
Projected from a reference pathway through KEGG orthologs, so not all of it need apply to this organism.
Class: Metabolism > Metabolism of cofactors and vitamins

## Riboflavin biosynthesis, plants and bacteria, GTP => riboflavin/FMN/FAD (module M00125, partly present)
1) GTP => 2,5-Diamino-6-(5-phospho-D-ribosylamino)pyrimidin-4(3H)-one. GTP + 4 H2O <=> Formate + 2,5-Diamino-6-(5-phospho-D-ribosylamino)pyrimidin-4(3H)-one + 2 Orthophosphate (R00425, EC 3.5.4.25). Catalysed by 3,4-dihydroxy 2-butanone 4-phosphate synthase / GTP cyclohydrolase II: AYR52_10435.
2) 2,5-Diamino-6-(5-phospho-D-ribosylamino)pyrimidin-4(3H)-one => 5-Amino-6-(5'-phosphoribosylamino)uracil. 2,5-Diamino-6-(5-phospho-D-ribosylamino)pyrimidin-4(3H)-one + H2O <=> 5-Amino-6-(5'-phosphoribosylamino)uracil + Ammonia (R03459, EC 3.5.4.26). Catalysed by diaminohydroxyphosphoribosylaminopyrimidine deaminase / 5-amino-6-(5-phosphoribosylamino)uracil reductase: AYR52_10425.
3) 5-Amino-6-(5'-phosphoribosylamino)uracil => 5-Amino-6-(5'-phospho-D-ribitylamino)uracil. 5-Amino-6-(5'-phospho-D-ribitylamino)uracil + NADP+ <=> 5-Amino-6-(5'-phosphoribosylamino)uracil + NADPH + H+ (R03458, EC 1.1.1.193). Catalysed by diaminohydroxyphosphoribosylaminopyrimidine deaminase / 5-amino-6-(5-phosphoribosylamino)uracil reductase: AYR52_10425.
4) 5-Amino-6-(5'-phospho-D-ribitylamino)uracil => 5-Amino-6-(1-D-ribitylamino)uracil. Reaction R07280. No gene is listed for this step.
5) New starting compound: D-Ribulose 5-phosphate => L-3,4-Dihydroxybutan-2-one 4-phosphate. D-Ribulose 5-phosphate <=> L-3,4-Dihydroxybutan-2-one 4-phosphate + Formate (R07281, EC 4.1.99.12). Catalysed by 3,4-dihydroxy 2-butanone 4-phosphate synthase / GTP cyclohydrolase II: AYR52_10435.
6) 5-Amino-6-(1-D-ribitylamino)uracil + L-3,4-Dihydroxybutan-2-one 4-phosphate => 6,7-Dimethyl-8-(D-ribityl)lumazine. 5-Amino-6-(1-D-ribitylamino)uracil + L-3,4-Dihydroxybutan-2-one 4-phosphate <=> 6,7-Dimethyl-8-(D-ribityl)lumazine + 2 H2O + Orthophosphate (R04457, EC 2.5.1.78). Catalysed by 6,7-dimethyl-8-ribityllumazine synthase: ribH (AYR52_10440).
7) 6,7-Dimethyl-8-(D-ribityl)lumazine => Riboflavin. 2 6,7-Dimethyl-8-(D-ribityl)lumazine <=> Riboflavin + 5-Amino-6-(1-D-ribitylamino)uracil (R00066, EC 2.5.1.9). Catalysed by riboflavin synthase: AYR52_10430.
8) Riboflavin => FMN. ATP + Riboflavin <=> ADP + FMN (R00549, EC 2.7.1.26). Catalysed by riboflavin kinase / FMN adenylyltransferase: AYR52_04890.
9) FMN => FAD. ATP + FMN <=> Diphosphate + FAD (R00161, EC 2.7.7.2). Catalysed by riboflavin kinase / FMN adenylyltransferase: AYR52_04890.

## Further reactions
FMN => Reduced FMN. Reduced FMN + NADP+ <=> FMN + NADPH + H+ (R05706, EC 1.5.1.38). Catalysed by FMN reductase (NADPH): AYR52_03835, AYR52_04670.
Dimethylallyl diphosphate => Dimethylallyl phosphate. Dimethylallyl diphosphate + H2O <=> Dimethylallyl phosphate + Orthophosphate (R12896, EC 3.6.1.-). Catalysed by ADP-ribose diphosphatase: AYR52_05345, AYR52_08905.
Prenol => Dimethylallyl phosphate. Prenol + ATP <=> Dimethylallyl phosphate + ADP (R12897, EC 2.7.1.-). Catalysed by hydroxyethylthiazole kinase: AYR52_10225.
